One subsystem of EMBL GEMs Ornithobacterium rhinotracheale DSM 15997, a genome-scale metabolic model of Ornithobacterium rhinotracheale DSM 15997: 3 reactions and 1 gene.
The model file names no subsystems; reactions are grouped by the subsystem or pathway that their identifiers have in BiGG, VMH, KEGG or MetaCyc, so a group may be only a fragment of its pathway.

1. Carboxylic acid dissociation
   CO2 + H2O ⇌ Carbonic acid  (cytosol)
   Genes: ORNRH_RS03810 [WP_014790587_1]

2. Nitrite Reductase (Ubiquinole-8, periplasm)
   3 Ubiquinol-8 [cytosol] + 2 H+ [periplasm] + Nitrite [periplasm] → 3 Ubiquinone-8 [cytosol] + 2 H2O [periplasm] + Ammonium [periplasm]

3. Nitrite Reductase (Menaquinole-8, periplasm)
   3 Menaquinol 8 [cytosol] + 2 H+ [periplasm] + Nitrite [periplasm] → 3 Menaquinone 8 [cytosol] + 2 H2O [periplasm] + Ammonium [periplasm]

Subsystem: Nitrogen metabolism